A KEGG organism pathway
Organism: Brachyistius frenatus (kelp perch) (Eukaryotes > Animals > Fishes > other Teleostei)
The steps and any description are KEGG's general ones. This genome's genes are matched to them by orthology.

Interactions and regulation (reference wiring, genes placed by orthology)
* The complex of igf1ra/138616197 [IGF1R] + insb/ins activates irs4b/138631494 [IRS1].
* The complex of igf1ra/138616197 [IGF1R] + insb/ins indirectly activates kras group (kras, mrasa, rras2, rras, 138622813 [HRAS], 138622380 [KRAS]).
* irs4b/138631494 [IRS1] activates pik3cd group (pik3cd, pik3cb, pik3r1, pik3r2, pik3r3b, 138624477 [PIK3CA_B_D], 138629005 [PIK3CA_B_D], 138636727 [PIK3CA_B_D], 138623080 [PIK3R1_2_3], 138633302 [PIK3R1_2_3], 138637084 [PIK3R1_2_3]).
* pik3cd group activates Phosphatidylinositol-3,4,5-trisphosphate by phosphorylation.
* Phosphatidylinositol-3,4,5-trisphosphate activates pdpk1b.
* pdpk1b activates akt3a group (akt3a, akt2, akt1, akt3b) by phosphorylation.
* akt3a group inhibits the complex of tsc2 + tsc1a/tsc1b by phosphorylation.
* The complex of tsc2 + tsc1a/tsc1b inhibits 138617439 [RHEB]/138626406 [RHEB].
* 138617439 [RHEB]/138626406 [RHEB] activates the complex of rptor + deptor/138629873 [DEPTOR] + mtor + akt1s1 + mlst8.
* The complex of rptor + deptor/138629873 [DEPTOR] + mtor + akt1s1 + mlst8 activates igbp1 and rps6kb1a/138624724 [RPS6KB]/138632298 [RPS6KB].
* The complex of rptor + deptor/138629873 [DEPTOR] + mtor + akt1s1 + mlst8 inhibits ulk1b/ulk1a/ulk2 and atg13 by phosphorylation.
* rps6kb1a/138624724 [RPS6KB]/138632298 [RPS6KB] indirectly inhibits irs4b/138631494 [IRS1].
* igbp1 activates ppp2cab/138620116 [PPP2C]/138637088 [PPP2C].
* ppp2cab/138620116 [PPP2C]/138637088 [PPP2C] inhibits ulk1b/ulk1a/ulk2 by dephosphorylation.
* ulk1b/ulk1a/ulk2 activates atg2a/138632781 [ATG2], rb1cc1, atg13, becn1, ambra1b and smcr8b/smcr8a by phosphorylation.
* ulk1b/ulk1a/ulk2 activates atg14.
* ulk1b/ulk1a/ulk2 binds atg101.
* atg13 activates atg9b/atg9a, atg14 and vmp1/138636206 [VMP1].
* atg13 binds rb1cc1 and atg101.
* rb1cc1 activates atg16l1/138636976 [ATG16L2].
* vmp1/138636206 [VMP1] activates becn1.
* becn1 activates nrbf2b and pik3c3.
* nrbf2b activates pik3c3.
* pik3c3 activates 1-Phosphatidyl-D-myo-inositol by phosphorylation.
* atg14 activates nrbf2b.
* atg14 binds becn1.
* atg2a/138632781 [ATG2] binds wipi2 group (wipi2, wipi1, wdr45, wdr45b, 138616838 [WIPI1_2]).
* wipi2 group activates atg16l1/138636976 [ATG16L2].
* ambra1b activates becn1 by phosphorylation.
* ambra1b activates traf6.
* traf6 activates ulk1b/ulk1a/ulk2 by ubiquitination.
* kras group indirectly activates pdpk1b.
* kras group activates raf1a.
* raf1a activates map2k1/map2k2a/map2k2b by phosphorylation.
* map2k1/map2k2a/map2k2b activates mapk1/mapk3 by phosphorylation.
* mapk1/mapk3 activates the complex of tsc2 + tsc1a/tsc1b by phosphorylation.
* ptenb/138617632 [PTEN] inhibits Phosphatidylinositol-3,4,5-trisphosphate by dephosphorylation.
* deptor/138629873 [DEPTOR] inhibits mtor.
* The complex of tbk1 + tank activates smcr8b/smcr8a by phosphorylation.
* The complex of c9orf72 + wdr41 + smcr8b/smcr8a activates rab39bb group (rab39bb, rab42a, 138617433 [RAB8A], 138621162 [RAB8A], 138632754 [RAB39B]).
* rab39bb group binds GDP.
* rab39bb group binds GTP.
* rab39bb group activates sqstm1.
* rab1ba/138634446 [RAB1A]/138634854 [RAB1A] activates c9orf72.
* c9orf72 binds ulk1b/ulk1a/ulk2, atg13 and rb1cc1.
* epas1a/hif1aa/hif1al indirectly activates ddit4/138617593 [DDIT4] and 138617653 [BNIP3]/138630976 [BNIP3].
* 138617653 [BNIP3]/138630976 [BNIP3] inhibits 138617439 [RHEB]/138626406 [RHEB] and bcl2l1/138629882 [BCL2L1].
* bcl2l1/138629882 [BCL2L1] inhibits becn1.
* ddit4/138617593 [DDIT4] activates the complex of tsc2 + tsc1a/tsc1b.
* prkcda/138629340 [PRKCD] activates mapk10 group (mapk10, mapk8a, mapk8b, mapk9).
* mapk10 group inhibits bcl2l1/138629882 [BCL2L1] by phosphorylation.
* The complex of rraga + rragcb/rragca/rragd activates the complex of rptor + deptor/138629873 [DEPTOR] + mtor + akt1s1 + mlst8.
* mlst8 binds mtor.
* stk11 activates prkaa2/prkaa1 by phosphorylation.
* prkaa2/prkaa1 activates the complex of tsc2 + tsc1a/tsc1b by phosphorylation.
* prkaa2/prkaa1 inhibits rptor by phosphorylation.
* rptor binds mtor.
* 138623876 [CAMKK2] activates prkaa2/prkaa1 by phosphorylation.
* map3k7/138635801 [MAP3K7] activates prkaa2/prkaa1 by phosphorylation.
* prkacbb group (prkacbb, prkacba, prkacaa, 138630361 [PKA]) inhibits prkaa2/prkaa1, ulk1b/ulk1a/ulk2, atg13 and gabarapl2 group (gabarapl2, map1lc3cl, map1lc3c, map1lc3a, map1lc3b, 138619342 [GABARAP], 138631168 [GABARAP], 138635428 [GABARAP]) by phosphorylation.
* prkacbb group activates akt1s1 by phosphorylation.
* akt1s1 inhibits mtor and rptor.
* itpr1b/138626718 [ITPR1] inhibits becn1.
* tp53inp2b activates vmp1/138636206 [VMP1] and gabarapl2 group.
* stx17 activates atg14.
* supt20h activates atg9b/atg9a.
* sh3glb1a/138627950 [SH3GLB1] activates uvrag and atg9b/atg9a.
* uvrag indirectly inhibits atg14.
* uvrag activates rubcn and becn1.
* rubcn indirectly inhibits pik3c3.
* ern2/ern1 indirectly activates mapk10 group.
* eif2ak3 activates eif2s1b by phosphorylation.
* eif2ak4 activates eif2s1b by phosphorylation.
* dapk3 group (dapk3, dapk1, dapk2b, dapk2a, 138614756 [DAPK]) activates becn1 by phosphorylation.
* badb inhibits bcl2l1/138629882 [BCL2L1].
* hmgb1b/hmgb1a activates becn1.
* pik3r4 activates pik3c3.
* mtmr4/mtmr3 inhibits 1-Phosphatidyl-1D-myo-inositol 3-phosphate by dephosphorylation.
* 1-Phosphatidyl-1D-myo-inositol 3-phosphate activates wipi2 group and zfyve1/138618744 [ZFYVE1]/138632729 [ZFYVE1].
* mtmr14 inhibits 1-Phosphatidyl-1D-myo-inositol 3-phosphate by dephosphorylation.
* atg7 activates atg12 and gabarapl2 group.
* atg12 binds atg5.
* atg10 activates atg12.
* atg16l1/138636976 [ATG16L2] binds the complex of atg5 + atg12.
* rab33ba/138625817 [RAB33B]/138632316 [RAB33B] activates atg16l1/138636976 [ATG16L2].
* The complex of atg12 + atg5 + atg16l1/138636976 [ATG16L2] activates atg3.
* The complex of atg12 + atg5 + atg16l1/138636976 [ATG16L2] indirectly activates gabarapl2 group.
* atg3 activates gabarapl2 group.
* prkcq indirectly activates gabarapl2 group.
* atg4da group (atg4da, atg4b, atg4c, 138622419 [ATG4]) activates gabarapl2 group.
* 138620929 [CFLAR] inhibits atg3.
* Phosphatidylethanolamine binds gabarapl2 group.
* gabarapl2 group binds sqstm1 group (sqstm1, nbr1a, nbr1b, optn, calcoco2, tax1bp1b, tax1bp1a, wdfy3).
* sqstm1 group binds uba52 group (uba52, rps27a, ubb, 138622330 [UBB_C]).
* stx17 binds snap29.
* snap29 binds vamp8/138622583 [VAMP8]/138622624 [VAMP8].
* ykt6 binds snap29.
* snap29 binds stx7l.
* gabarapl2 group binds epg5, plekhm1, vps11 group (vps11, vps16, vps18, vps33a, vps39, vps41), birc6 and 138623191 [GORASP].
* epg5 binds 138626309 [RAB7A]/138629436 [RAB7A]/138629899 [RAB7A].
* 138623191 [GORASP] binds lamp2/lamp1a/lamp1b.
* vps11 group binds 138626309 [RAB7A]/138629436 [RAB7A]/138629899 [RAB7A].
* plekhm1 binds 138626309 [RAB7A]/138629436 [RAB7A]/138629899 [RAB7A].

Genes
* pik3c3 (138615074): (RefSeq) phosphatidylinositol 3-kinase catalytic subunit type 3 isoform X1 [K00914; EC 2.7.1.137]
* pik3cd (138615393): (RefSeq) phosphatidylinositol 4,5-bisphosphate 3-kinase catalytic subunit delta isoform [K00922; EC 2.7.1.153]
* pik3cb (138619181): (RefSeq) phosphatidylinositol 4,5-bisphosphate 3-kinase catalytic subunit beta isoform [K00922; EC 2.7.1.153]
* 138624477: phosphatidylinositol 4,5-bisphosphate 3-kinase catalytic subunit alpha isoform-like [K00922; EC 2.7.1.153]
* 138629005: phosphatidylinositol 4,5-bisphosphate 3-kinase catalytic subunit alpha isoform [K00922; EC 2.7.1.153]
* 138636727: phosphatidylinositol 4,5-bisphosphate 3-kinase catalytic subunit alpha isoform-like isoform X1 [K00922; EC 2.7.1.153]
* 138617632: phosphatidylinositol-3,4,5-trisphosphate 3-phosphatase and dual-specificity protein phosphatase PTEN [K01110; EC 3.1.3.16, 3.1.3.48, 3.1.3.67]
* ptenb (138636879): phosphatidylinositol-3,4,5-trisphosphate 3-phosphatase and dual-specificity protein phosphatase PTEN [K01110; EC 3.1.3.16, 3.1.3.48, 3.1.3.67]
* ctsba (138618172): cathepsin B [K01363; EC 3.4.22.1]
* cts12 (138621139): cathepsin L [K01365; EC 3.4.22.15]
* ctsla (138625212): cathepsin L [K01365; EC 3.4.22.15]
* ctsl.1 (138625862): cathepsin L [K01365; EC 3.4.22.15]
* napsa (138622534): cathepsin D [K01379; EC 3.4.23.5]
* ctsd (138636523): cathepsin D [K01379; EC 3.4.23.5]
* badb (138631815): Bcl-2-antagonist of cell death [K02158]
* pik3r1 (138622252): (RefSeq) phosphatidylinositol 3-kinase regulatory subunit alpha isoform X1 [K02649]
* 138623080: phosphatidylinositol 3-kinase regulatory subunit gamma-like isoform X1 [K02649]
* pik3r2 (138625244): (RefSeq) phosphatidylinositol 3-kinase regulatory subunit beta [K02649]
* 138633302: phosphatidylinositol 3-kinase regulatory subunit gamma-like [K02649]
* pik3r3b (138635335): (RefSeq) phosphoinositide-3-kinase, regulatory subunit 3b (gamma) isoform X1 [K02649]
* 138637084: phosphatidylinositol 3-kinase regulatory subunit alpha-like isoform X1 [K02649]
* 138622813: GTPase HRas [K02833]
* uba52 (138623103): (RefSeq) ubiquitin-ribosomal protein eL40 fusion protein [K02927]
* rps27a (138637024): (RefSeq) ubiquitin-ribosomal protein eS31 fusion protein [K02977]
* traf6 (138624874): (RefSeq) TNF receptor-associated factor 6 [K03175; EC 2.3.2.27]
* eif2s1b (138626722): (RefSeq) eukaryotic translation initiation factor 2 subunit 1b [K03237]
* prkacbb (138617268): protein kinase A [K04345; EC 2.7.11.11]
* prkacba (138618757): protein kinase A [K04345; EC 2.7.11.11]
* prkacaa (138623436): protein kinase A [K04345; EC 2.7.11.11]
* 138630361: protein kinase A [K04345; EC 2.7.11.11]
* raf1a (138635769): RAF proto-oncogene serine/threonine-protein kinase [K04366; EC 2.7.11.1]
* map2k1 (138626580): mitogen-activated protein kinase kinase 1 [K04368; EC 2.7.12.2]
* map2k2a (138618879): mitogen-activated protein kinase kinase 2 [K04369; EC 2.7.12.2]
* map2k2b (138625304): mitogen-activated protein kinase kinase 2 [K04369; EC 2.7.12.2]
* mapk1 (138625206): mitogen-activated protein kinase 1/3 [K04371; EC 2.7.11.24]
* mapk3 (138627605): mitogen-activated protein kinase 1/3 [K04371; EC 2.7.11.24]
* 138620116: serine/threonine-protein phosphatase 2A catalytic subunit alpha isoform-like [K04382; EC 3.1.3.16]
* ppp2cab (138632204): (RefSeq) serine/threonine-protein phosphatase 2A catalytic subunit alpha isoform [K04382; EC 3.1.3.16]
* 138637088: serine/threonine-protein phosphatase 2A catalytic subunit beta isoform [K04382; EC 3.1.3.16]
* map3k7 (138625121): mitogen-activated protein kinase kinase kinase 7 [K04427; EC 2.7.11.25]
* 138635801: mitogen-activated protein kinase kinase kinase 7 [K04427; EC 2.7.11.25]
* mapk10 (138628049): mitogen-activated protein kinase 8/9/10 (c-Jun N-terminal kinase) [K04440; EC 2.7.11.24]
* mapk8a (138632370): mitogen-activated protein kinase 8/9/10 (c-Jun N-terminal kinase) [K04440; EC 2.7.11.24]
* mapk8b (138633257): mitogen-activated protein kinase 8/9/10 (c-Jun N-terminal kinase) [K04440; EC 2.7.11.24]
* mapk9 (138633657): mitogen-activated protein kinase 8/9/10 (c-Jun N-terminal kinase) [K04440; EC 2.7.11.24]
* akt3a (138617724): RAC serine/threonine-protein kinase [K04456; EC 2.7.11.1]
* akt2 (138632808): RAC serine/threonine-protein kinase [K04456; EC 2.7.11.1]
* akt1 (138632826): RAC serine/threonine-protein kinase [K04456; EC 2.7.11.1]
* akt3b (138635976): RAC serine/threonine-protein kinase [K04456; EC 2.7.11.1]
* insb (138619896): insulin [K04526]
* ins (138635548): insulin [K04526]
* bcl2l1 (138626617): Bcl-2-like 1 (apoptosis regulator Bcl-X) [K04570]
* 138629882: Bcl-2-like 1 (apoptosis regulator Bcl-X) [K04570]
* 138624724: ribosomal protein S6 kinase beta [K04688; EC 2.7.11.1]
* 138632298: ribosomal protein S6 kinase beta [K04688; EC 2.7.11.1]
* rps6kb1a (138636210): ribosomal protein S6 kinase beta [K04688; EC 2.7.11.1]
* 138620929: CASP8 and FADD-like apoptosis regulator [K04724]
* 138626718: inositol 1,4,5-triphosphate receptor type 1 [K04958]
* itpr1b (138630116): inositol 1,4,5-triphosphate receptor type 1 [K04958]
* 138616197: insulin-like growth factor 1 receptor [K05087; EC 2.7.10.1]
* igf1ra (138628200): insulin-like growth factor 1 receptor [K05087; EC 2.7.10.1]
* tbk1 (138634020): (RefSeq) serine/threonine-protein kinase TBK1 [K05410; EC 2.7.11.10]
* prkcda (138626241): novel protein kinase C delta type [K06068; EC 2.7.11.13]
* 138629340: novel protein kinase C delta type [K06068; EC 2.7.11.13]
* pdpk1b (138616888): (RefSeq) 3-phosphoinositide-dependent protein kinase 1 isoform X1 [K06276; EC 2.7.11.1]
* lamp2 (138618508): (RefSeq) lysosome-associated membrane glycoprotein 2 isoform X1 [K06528]
* lamp1a (138620514): (RefSeq) lysosome-associated membrane glycoprotein 1a [K06528]
* lamp1b (138626119): (RefSeq) lysosome-associated membrane glycoprotein 1b [K06528]
* irs4b (138630462): insulin receptor substrate 2-B [K07187]
* prkaa2 (138621254): (RefSeq) 5'-AMP-activated protein kinase catalytic subunit alpha-2 isoform X1 [K07198; EC 2.7.11.31]
* prkaa1 (138622205): (RefSeq) 5'-AMP-activated protein kinase catalytic subunit alpha-1 [K07198; EC 2.7.11.31]
* mtor (138618317): (RefSeq) serine/threonine-protein kinase mTOR isoform X1 [K07203; EC 2.7.11.1]
* rptor (138629894): (RefSeq) regulatory-associated protein of mTOR isoform X1 [K07204]
* tsc1a (138614545): tuberous sclerosis 1 [K07206]
* tsc1b (138624853): tuberous sclerosis 1 [K07206]
* tsc2 (138633961): tuberous sclerosis 2 [K07207]
* 138617439: GTP-binding protein Rheb isoform X1 [K07208]
* 138626406: GTP-binding protein Rheb-like [K07208]
* stk11 (138625314): serine/threonine-protein kinase 11 [K07298; EC 2.7.11.1]
* 138623876: calcium/calmodulin-dependent protein kinase kinase 2 [K07359; EC 2.7.11.17]
* 138622380: GTPase KRas [K07827]
* kras (138622845): (RefSeq) GTPase KRas [K07827]
* rras2 (138620419): Ras-related protein R-Ras2 [K07830]
* rras (138627713): Ras-related protein R-Ras2 [K07830]
* mrasa (138621089): Ras-related protein M-Ras [K07831]
* rab1ba (138626431): (RefSeq) zRAB1B, member RAS oncogene family a [K07874]
* 138634446: ras-related protein ORAB-1-like [K07874]
* 138634854: ras-related protein ORAB-1 [K07874]
* 138626309: ras-related protein rab7 [K07897; EC 3.6.5.2]
* 138629436: ras-related protein rab7-like [K07897; EC 3.6.5.2]
* 138629899: ras-related protein rab7 [K07897; EC 3.6.5.2]
* 138617433: ras-related protein Rab-8A [K07901]
* 138621162: ras-related protein Rab-8A [K07901]
* 138625817: ras-related protein Rab-33B [K07920]
* rab33ba (138626202): (RefSeq) RAB33B, member RAS oncogene family a [K07920]
* 138632316: ras-related protein Rab-33B-like [K07920]
* rab39bb (138626425): (RefSeq) RAB39B, member RAS oncogene family b [K07925]
* rab42a (138628456): (RefSeq) ras-related protein Rab-42a [K07925]
* 138632754: ras-related protein Rab-39B-like isoform X1 [K07925]
* mlst8 (138616795): (RefSeq) target of rapamycin complex subunit lst8 [K08266]
* epas1a (138629416): hypoxia-inducible factor 1 alpha [K08268]
* hif1aa (138630546): hypoxia-inducible factor 1 alpha [K08268]
* hif1al (138632594): hypoxia-inducible factor 1 alpha [K08268]
* ulk2 (138636738): (RefSeq) serine/threonine-protein kinase ULK2 [K08269; EC 2.7.11.1]
* ddit4 (138617135): DNA-damage-inducible transcript 4 [K08270]
* 138617593: DNA-damage-inducible transcript 4 [K08270]
* atg13 (138628683): (RefSeq) autophagy-related protein 13 isoform X1 [K08331]
* pik3r4 (138632652): (RefSeq) phosphoinositide 3-kinase regulatory subunit 4 [K08333; EC 2.7.11.1]
* becn1 (138617067): (RefSeq) beclin-1 isoform X1 [K08334]
* atg12 (138619361): (RefSeq) ubiquitin-like protein ATG12 [K08336]
* atg7 (138616528): (RefSeq) ubiquitin-like modifier-activating enzyme ATG7 [K08337]
* atg5 (138628753): (RefSeq) autophagy protein 5 isoform X1 [K08339]
* 138619342: gamma-aminobutyric acid receptor-associated protein-like 1 [K08341]
* gabarapl2 (138630138): (RefSeq) gamma-aminobutyric acid receptor-associated protein-like 2 [K08341]
* 138631168: gamma-aminobutyric acid receptor-associated protein-like 2 [K08341]
* 138635428: gamma-aminobutyric acid receptor-associated protein [K08341]
* atg4da (138620256): (RefSeq) cysteine protease atg4da [K08342; EC 3.4.22.-]
* 138622419: cysteine protease atg4da-like [K08342; EC 3.4.22.-]
* atg4b (138624098): (RefSeq) cysteine protease ATG4B isoform X1 [K08342; EC 3.4.22.-]
* atg4c (138624529): (RefSeq) cysteine protease ATG4C isoform X1 [K08342; EC 3.4.22.-]
* atg3 (138631972): (RefSeq) LOW QUALITY PROTEIN: ubiquitin-like-conjugating enzyme ATG3 [K08343]
* stx7l (138630226): (RefSeq) syntaxin-7 isoform X1 [K08488]
* stx17 (138619514): (RefSeq) syntaxin-17 [K08491]
* snap29 (138626294): (RefSeq) synaptosomal-associated protein 29 isoform X1 [K08509]
* 138622583: vesicle-associated membrane protein 8-like [K08512]
* 138622624: vesicle-associated membrane protein 8 isoform X1 [K08512]
* vamp8 (138622642): (RefSeq) vesicle-associated membrane protein 8 [K08512]
* ykt6 (138626302): (RefSeq) synaptobrevin homolog YKT6 isoform X1 [K08516]
* ubb (138622009): (RefSeq) polyubiquitin-C [K08770]
* 138622330: polyubiquitin-C [K08770]
* 138614756: death-associated protein kinase [K08803; EC 2.7.11.1]
* dapk3 (138617397): death-associated protein kinase [K08803; EC 2.7.11.1]
* dapk1 (138625214): death-associated protein kinase [K08803; EC 2.7.11.1]
* dapk2b (138626819): death-associated protein kinase [K08803; EC 2.7.11.1]
* dapk2a (138631193): death-associated protein kinase [K08803; EC 2.7.11.1]
* ern2 (138615850): serine/threonine-protein kinase/endoribonuclease IRE1 [K08852; EC 2.7.11.1, 3.1.26.-]
* ern1 (138623306): serine/threonine-protein kinase/endoribonuclease IRE1 [K08852; EC 2.7.11.1, 3.1.26.-]
* eif2ak3 (138633362): eukaryotic translation initiation factor 2-alpha kinase 3 [K08860; EC 2.7.11.1]
* map1lc3cl (138618450): (RefSeq) microtubule-associated proteins 1A/1B light chain 3C [K10435]
* map1lc3c (138629887): (RefSeq) microtubule-associated proteins 1A/1B light chain 3C [K10435]
* map1lc3a (138630039): (RefSeq) microtubule-associated proteins 1A/1B light chain 3A [K10435]
* map1lc3b (138630666): (RefSeq) microtubule-associated proteins 1A/1B light chain 3B [K10435]
* birc6 (138635118): (RefSeq) baculoviral IAP repeat-containing protein 6 isoform X1 [K10586; EC 2.3.2.23]
* hmgb1b (138625953): high mobility group protein B1 [K10802]
* hmgb1a (138633767): high mobility group protein B1 [K10802]
* sh3glb1a (138620607): (RefSeq) endophilin-B1a [K11248]
* 138627950: endophilin-B1-like [K11248]
* tank (138623149): TRAF family member-associated NF-kappa-B activator [K12650]
* sqstm1 (138614244): (RefSeq) sequestosome-1 [K14381]
* 138617653: BCL2/adenovirus E1B 19 kDa protein-interacting protein 3-like [K15464]
* 138630976: BCL2/adenovirus E1B 19 kDa protein-interacting protein 3 [K15464]
* 138631494: insulin receptor substrate 1-B [K16172]
* akt1s1 (138626998): (RefSeq) uncharacterized protein akt1s1 [K16184]
* rraga (138622051): Ras-related GTP-binding protein A/B [K16185]
* rragcb (138617126): Ras-related GTP-binding protein C/D [K16186]
* rragca (138623975): Ras-related GTP-binding protein C/D [K16186]
* rragd (138634127): Ras-related GTP-binding protein C/D [K16186]
* eif2ak4 (138632843): eukaryotic translation initiation factor 2-alpha kinase 4 [K16196; EC 2.7.11.1]
* rb1cc1 (138617285): (RefSeq) RB1-inducible coiled-coil protein 1 isoform X1 [K17589]
* 138618744: zinc finger FYVE domain-containing protein 1 [K17603]
* zfyve1 (138630217): (RefSeq) zinc finger FYVE domain-containing protein 1 isoform X1 [K17603]
* 138632729: zinc finger FYVE domain-containing protein 1-like [K17603]
* igbp1 (138614197): (RefSeq) immunoglobulin-binding protein 1 [K17606]
* atg10 (138636597): (RefSeq) ubiquitin-like-conjugating enzyme ATG10 [K17888]
* atg14 (138631880): (RefSeq) beclin 1-associated autophagy-related key regulator [K17889]
* atg16l1 (138627820): (RefSeq) autophagy-related protein 16-1 isoform X1 [K17890]
* atg2a (138618600): (RefSeq) autophagy-related protein 2 homolog A [K17906]
* 138632781: autophagy-related protein 2 homolog B-like isoform X1 [K17906]
* atg9b (138617302): (RefSeq) autophagy-related protein 9B isoform X1 [K17907]
* atg9a (138625928): (RefSeq) autophagy-related protein 9A [K17907]
* 138616838: WD repeat domain phosphoinositide-interacting protein 1-like [K17908]
* wipi2 (138622522): (RefSeq) WD repeat domain phosphoinositide-interacting protein 2 isoform X1 [K17908]
* wipi1 (138627498): (RefSeq) WD repeat domain phosphoinositide-interacting protein 1 isoform X1 [K17908]
* ambra1b (138636440): (RefSeq) activating molecule in BECN1-regulated autophagy protein 1B [K17985]
* nbr1a (138624417): (RefSeq) LOW QUALITY PROTEIN: NBR1 autophagy cargo receptor a [K17987]
* nbr1b (138634826): (RefSeq) next to BRCA1 gene 1 protein isoform X1 [K17987]
* prkcq (138637114): novel protein kinase C theta type [K18052; EC 2.7.11.13]
* mtmr4 (138622011): myotubularin-related protein 3/4 [K18082; EC 3.1.3.48, 3.1.3.64, 3.1.3.95]
* mtmr3 (138622653): myotubularin-related protein 3/4 [K18082; EC 3.1.3.48, 3.1.3.64, 3.1.3.95]
* mtmr14 (138632873): myotubularin-related protein 14 [K18086; EC 3.1.3.64, 3.1.3.95]
* rubcn (138623020): (RefSeq) run domain Beclin-1-interacting and cysteine-rich domain-containing protein isoform X1 [K19330]
* atg101 (138635301): (RefSeq) autophagy-related protein 101 [K19730]
* optn (138621799): (RefSeq) optineurin [K19946]
* vps11 (138631607): (RefSeq) vacuolar protein sorting-associated protein 11 homolog isoform X1 [K20179]
* vps16 (138634328): (RefSeq) vacuolar protein sorting-associated protein 16 homolog isoform X1 [K20180]
* vps18 (138630210): (RefSeq) vacuolar protein sorting-associated protein 18 homolog [K20181]
* vps33a (138621584): (RefSeq) vacuolar protein sorting-associated protein 33A [K20182]
* vps39 (138628507): (RefSeq) vam6/Vps39-like protein isoform X1 [K20183]
* vps41 (138619698): (RefSeq) vacuolar protein sorting-associated protein 41 homolog [K20184]
* deptor (138617897): (RefSeq) DEP domain-containing mTOR-interacting protein isoform X1 [K20402]
* 138629873: DEP domain-containing mTOR-interacting protein [K20402]
* 138636976: protein Atg16l2-like isoform X1 [K20868]
* supt20h (138634047): transcription factor SPT20 homolog [K21245]
* nrbf2b (138626831): (RefSeq) LOW QUALITY PROTEIN: nuclear receptor-binding factor 2b [K21246]
* tp53inp2b (138636932): tumor protein p53-inducible nuclear protein 2 [K21247]
* vmp1 (138625016): vacuole membrane protein 1 [K21248]
* 138636206: vacuole membrane protein 1 [K21248]
* uvrag (138635290): (RefSeq) UV radiation resistance-associated gene protein [K21249]
* tax1bp1b (138619577): (RefSeq) tax1-binding protein 1 homolog B isoform X1 [K21347]
* tax1bp1a (138621284): (RefSeq) tax1-binding protein 1 homolog A isoform X1 [K21347]
* calcoco2 (138624382): (RefSeq) calcium-binding and coiled-coil domain-containing protein 2 isoform X1 [K21348]
* ulk1b (138624110): (RefSeq) serine/threonine-protein kinase ULK1 isoform X1 [K21357; EC 2.7.11.1]
* ulk1a (138625655): (RefSeq) serine/threonine-protein kinase ULK1a isoform X1 [K21357; EC 2.7.11.1]
* wdfy3 (138632896): (RefSeq) WD repeat and FYVE domain-containing protein 3 isoform X1 [K22262]
* wdr45 (138622315): (RefSeq) WD repeat domain phosphoinositide-interacting protein 4 [K22991]
* wdr45b (138626850): (RefSeq) WD repeat domain phosphoinositide-interacting protein 3 [K22991]
* plekhm1 (138624423): (RefSeq) LOW QUALITY PROTEIN: pleckstrin homology domain-containing family M member 1 [K23282]
* c9orf72 (138633486): (RefSeq) guanine nucleotide exchange factor C9orf72 homolog [K23609]
* wdr41 (138622891): (RefSeq) WD repeat-containing protein 41 [K23610]
* smcr8b (138615831): (RefSeq) guanine nucleotide exchange protein smcr8b isoform X1 [K23611]
* smcr8a (138622507): (RefSeq) guanine nucleotide exchange protein smcr8a [K23611]
* epg5 (138627197): (RefSeq) ectopic P granules protein 5 homolog [K23883]
* 138623191: Golgi reassembly-stacking protein 2-like isoform X1 [K26797]

This pathway is Autophagy - animal - Brachyistius frenatus (kelp perch).
KEGG pathway bfre04140
Class: Cellular Processes > Transport and catabolism

Autophagy (or macroautophagy) is a cellular catabolic pathway involving in protein degradation, organelle turnover, and non-selective breakdown of cytoplasmic components, which is evolutionarily conserved among eukaryotes and exquisitely regulated. This progress initiates with production of the autophagosome, a double-membrane intracellular structure of reticular origin that engulfs cytoplasmic contents and ultimately fuses with lysosomes for cargo degradation. Autophagy is regulated in response to extra- or intracellular stress and signals such as starvation, growth factor deprivation and ER stress. Constitutive level of autophagy plays an important role in cellular homeostasis and maintains quality control of essential cellular components.
